Organism: Trabulsiella odontotermitis. Proteins placed by automatic annotation (unreviewed entries).

Sub-pathway: 3-deoxy-D-manno-octulosonate from D-ribulose 5-phosphate
Step 2 of 3: 3-deoxy-8-phosphooctulonate synthase (EC 2.5.1.55). Genes: kdsA (GM31_03170, A0A0L0GRJ4)
  D-arabinose 5-phosphate + phosphoenolpyruvate + H2O = 3-deoxy-alpha-D-manno-2-octulosonate-8-phosphate + phosphate [RHEA:14053]
Step 3 of 3: 3-deoxy-manno-octulosonate-8-phosphatase (EC 3.1.3.45). Genes: GM31_17145 (A0A0L0GYR1)
  3-deoxy-alpha-D-manno-2-octulosonate-8-phosphate + H2O = 3-deoxy-alpha-D-manno-oct-2-ulosonate + phosphate [RHEA:11500]

Pathway: 3-deoxy-D-manno-octulosonate biosynthesis (carbohydrate biosynthesis) in Trabulsiella odontotermitis.
